Cell wall organisation > lignin > monolignol conjugation and polymerization > p-coumaroyl-CoA:monolignol transferase (PMT)
Olea europaea, MapMan bin assignment (PLAZA 5.0)

Identifier: 21.6.2.1
Parent bin: Cell wall organisation > lignin > monolignol conjugation and polymerization

Genes assigned to this bin (1):
- Oeu044760.1
